Lipoprotein biosynthesis (signal peptide cleavage) in Clostridium sulfidigenes

Class: Protein modification. Proteins placed by automatic annotation (unreviewed entries).

Other members. Genes: lspA (IO99_01500, A0A084JIT0)
